Organism: Oropetium thomaeum
Source: MapMan bin assignment (PLAZA 5.0)

Genes assigned to this bin (3):
- Ot_Un161_gn40304
- Ot_Un166_gn40493
- Ot_Un163_gn40355

MapMan bin: Protein biosynthesis > organelle machinery > mitochondrial ribosome > small ribosomal subunit proteome > component mtRPS2
Identifier: 17.7.1.2.1
Parent bin: Protein biosynthesis > organelle machinery > mitochondrial ribosome > small ribosomal subunit proteome
